A6KHU9
Organism: Rattus norvegicus (translated from human by orthology)
Evidence: text mining, prediction, high-throughput screens or automatic expansion of pathway diagrams; not curated as such by hand
Identifier: A6KHU9

Text-mined or predicted regulation:
- Transcription factors without a cited paper, each regulates transcription of A6KHU9: A0A8I5ZMQ8, Egr1, Esr1, Ets1, Fos, Foxa1, Gata2, Gata3, Hnf4a, Mitf, Tfap2c [PAZAR, DoRothEA confidence D]; Ehf, Elf5, Hhex, Nr5a2 [ReMap, DoRothEA confidence D]; Spi1 [ENCODE-proximal, PAZAR, DoRothEA confidence D]